Lipopolysaccharide biosynthesis in Campylobacter blaseri

Class: Bacterial outer membrane biogenesis. Proteins placed by automatic annotation (unreviewed entries).

Member: 3-deoxy-8-phosphooctulonate synthase (EC 2.5.1.55). Genes: kdsA (CQ405_04635, A0A2P8R1H3)
  D-arabinose 5-phosphate + phosphoenolpyruvate + H2O = 3-deoxy-alpha-D-manno-2-octulosonate-8-phosphate + phosphate [RHEA:14053]
